Thymidylate biosynthesis in Limnoraphis sp. WC205

Genome GCA_022184905.1 (Cyanobacteriota); 3 of 7 orthologous groups present.

- Dut, dUTP pyrophosphatase (dUTPase) (COG0756; EC 3.6.1.23): KA714_28260 (MCG5061753.1, 142 aa)
- ThyX, Thymidylate synthase, FAD-dependent (COG1351; EC 2.1.1.148): KA714_28265 (MCG5061754.1, 438 aa)
- Tmk, Thymidylate kinase (COG0125; EC 2.7.4.9): KA714_14440 (MCG5059141.1, 219 aa)
Not found in this genome: NrdD (COG1328), Dcd (COG0717), Dut2 (COG4508), ThyA (COG0207)
